A KEGG organism pathway
Organism: Dipodomys spectabilis (banner-tailed kangaroo rat) (Eukaryotes > Animals > Mammals > Rodents)
Derived from the reference map by orthology, which does not show that the pathway is active here.

[Interactions and regulation (reference wiring, genes placed by orthology)]
* Ins activates Insr.
* Insr activates Irs1 group (Irs1, Irs2, Irs4, 122113664 [IRS3]).
* Irs1 group activates Pik3cb group (Pik3cb, Pik3ca, Pik3cd, Pik3r2, Pik3r1, 122123339 [PIK3CA_B_D], 122108047 [PIK3R1_2_3]).
* Pik3cb group activates Phosphatidylinositol-3,4,5-trisphosphate.
* Phosphatidylinositol-3,4,5-trisphosphate activates Akt2/Akt1/Akt3.
* Akt2/Akt1/Akt3 activates Adcy1 group (Adcy1, Adcy2, Adcy3, Adcy4, Adcy5, Adcy6, Adcy7, Adcy8, Adcy9).
* Akt2/Akt1/Akt3 inhibits Foxo1/Foxo3 by phosphorylation.
* Akt2/Akt1/Akt3 activates Mtor/Rptor/Akt1s1 by phosphorylation.
* Akt2/Akt1/Akt3 indirectly activates Prkaa1 group (Prkaa1, Prkaa2, Prkab1, Prkab2, Prkag2, Prkag1, Prkag3).
* Adcy1 group activates 3',5'-Cyclic AMP.
* 3',5'-Cyclic AMP activates Prkacb/Prkaca.
* Prkacb/Prkaca inhibits Foxo1/Foxo3 by phosphorylation.
* Foxo1/Foxo3 induces expression of Sod2, Cat and Atg5.
* Prkaa1 group inhibits Mtor/Rptor/Akt1s1.
* Mtor/Rptor/Akt1s1 activates Rps6kb2/Rps6kb1 by phosphorylation.
* Igf1 activates Igf1r.
* Igf1r activates Hras/Kras/Nras.
* Hras/Kras/Nras activates Pik3cb group.
* Ins/Igf1 activates Igf1r.
* Igf1r activates Irs1 and Pik3cb group.
* Irs1 activates Pik3cb group.
* Akt2/Akt1/Akt3 inhibits Foxo3 by phosphorylation.
* Akt2/Akt1/Akt3 activates Mtor/Rptor by phosphorylation.
* Foxo3 induces expression of Sod2/Sod1 and Hspa8 group (Hspa8, Hspa1a, Cryab, 122111513 [HSPA1_6_8]).
* Mtor/Rptor activates Rps6kb2/Rps6kb1 by phosphorylation.
* Mtor/Rptor inhibits Eif4ebp2.
* Eif4ebp2 induces expression of Sod2/Sod1 and Hspa8 group.
* Sirt1 activates Foxo1/Foxo3.
* Prkaa1 group inhibits Mtor/Rptor.
* Hdac1/Hdac2 indirectly inhibits Sirt1.
* Insr activates Irs1 and Pik3ca group (Pik3cb, Pik3ca, Pik3cd, 122123339 [PIK3CA_B_D]).
* Irs1 activates Pik3ca group.
* Pik3ca group activates Phosphatidylinositol-3,4,5-trisphosphate.
* Rps6kb2/Rps6kb1 inhibits Foxa2.
* Foxa2 induces expression of Sod2 and Cat.
* Foxo3 induces expression of Sod2 and Cat.
* Sirt1 activates Foxo3.

[Genes]
* Pik3cb (122095294): phosphatidylinositol 4,5-bisphosphate 3-kinase catalytic subunit beta isoform [K00922; EC 2.7.1.153]
* Pik3ca (122107232): phosphatidylinositol 4,5-bisphosphate 3-kinase catalytic subunit alpha isoform [K00922; EC 2.7.1.153]
* Pik3cd (122121501): phosphatidylinositol 4,5-bisphosphate 3-kinase catalytic subunit delta isoform isoform X1 [K00922; EC 2.7.1.153]
* 122123339: phosphatidylinositol 4,5-bisphosphate 3-kinase catalytic subunit delta isoform-like [K00922; EC 2.7.1.153]
* Pik3r2 (122100872): LOW QUALITY PROTEIN: phosphatidylinositol 3-kinase regulatory subunit beta [K02649]
* 122108047: phosphoinositide-3-kinase regulatory subunit alpha/beta/delta [K02649]
* Pik3r1 (122117343): phosphatidylinositol 3-kinase regulatory subunit alpha isoform X1 [K02649]
* Hras (122095011): GTPase HRas isoform X1 [K02833]
* Hspa8 (122110292): heat shock cognate 71 kDa protein [K03283]
* Hspa1a (122111476): heat shock 70 kDa protein 1A [K03283]
* 122111513: heat shock 70 kDa protein 1-like [K03283]
* Clpb (122115854): ATP-dependent Clp protease ATP-binding subunit ClpB [K03695]
* Cat (122117622): catalase [K03781; EC 1.11.1.6]
* Prkacb (122104508): cAMP-dependent protein kinase catalytic subunit beta isoform X1 [K04345; EC 2.7.11.11]
* Prkaca (122119798): cAMP-dependent protein kinase catalytic subunit alpha isoform X1 [K04345; EC 2.7.11.11]
* Akt2 (122097416): RAC-beta serine/threonine-protein kinase [K04456; EC 2.7.11.1]
* Akt1 (122101263): RAC-alpha serine/threonine-protein kinase [K04456; EC 2.7.11.1]
* Akt3 (122126696): RAC-gamma serine/threonine-protein kinase isoform X1 [K04456; EC 2.7.11.1]
* Ins (122102073): insulin [K04526]
* Insr (122119565): insulin receptor isoform X1 [K04527; EC 2.7.10.1]
* Sod2 (122116093): superoxide dismutase [Mn], mitochondrial isoform X1 [K04564; EC 1.15.1.1]
* Sod1 (122114266): superoxide dismutase [Cu-Zn] isoform X1 [K04565; EC 1.15.1.1]
* Rps6kb2 (122105362): ribosomal protein S6 kinase beta-2 isoform X1 [K04688; EC 2.7.11.1]
* Rps6kb1 (122117335): ribosomal protein S6 kinase beta-1 isoform X1 [K04688; EC 2.7.11.1]
* Igf1r (122123999): insulin-like growth factor 1 receptor isoform X1 [K05087; EC 2.7.10.1]
* Igf1 (122119198): insulin-like growth factor I isoform X1 [K05459]
* Hdac1 (122109561): histone deacetylase 1 [K06067; EC 3.5.1.98]
* Hdac2 (122121563): histone deacetylase 2 [K06067; EC 3.5.1.98]
* Irs2 (122122851): insulin receptor substrate 2 [K07187]
* Prkaa1 (122116928): 5'-AMP-activated protein kinase catalytic subunit alpha-1 isoform X1 [K07198; EC 2.7.11.31]
* Prkaa2 (122124516): 5'-AMP-activated protein kinase catalytic subunit alpha-2 [K07198; EC 2.7.11.31]
* Prkab1 (122099051): 5'-AMP-activated protein kinase subunit beta-1 isoform X1 [K07199]
* Prkab2 (122108167): 5'-AMP-activated protein kinase subunit beta-2 [K07199]
* Prkag2 (122105896): 5'-AMP-activated protein kinase subunit gamma-2 isoform X1 [K07200]
* Prkag1 (122106330): 5'-AMP-activated protein kinase subunit gamma-1 [K07200]
* Prkag3 (122107430): 5'-AMP-activated protein kinase subunit gamma-3 [K07200]
* Foxo1 (122112570): forkhead box protein O1 [K07201]
* Mtor (122121508): serine/threonine-protein kinase mTOR [K07203; EC 2.7.11.1]
* Rptor (122099358): regulatory-associated protein of mTOR [K07204]
* Kras (122098841): GTPase KRas isoform X1 [K07827]
* Nras (122118367): GTPase NRas [K07828]
* Foxa2 (122096117): hepatocyte nuclear factor 3-beta [K08035]
* Adcy1 (122128067): adenylate cyclase type 1 [K08041; EC 4.6.1.1]
* Adcy2 (122120987): adenylate cyclase type 2 [K08042; EC 4.6.1.1]
* Adcy3 (122122500): adenylate cyclase type 3 isoform X1 [K08043; EC 4.6.1.1]
* Adcy4 (122113375): adenylate cyclase type 4 [K08044; EC 4.6.1.1]
* Adcy5 (122097950): adenylate cyclase type 5 [K08045; EC 4.6.1.1]
* Adcy6 (122106258): adenylate cyclase type 6 isoform X1 [K08046; EC 4.6.1.1]
* Adcy7 (122119361): adenylate cyclase type 7 isoform X1 [K08047; EC 4.6.1.1]
* Adcy8 (122125337): adenylate cyclase type 8 isoform X1 [K08048; EC 4.6.1.1]
* Adcy9 (122123783): adenylate cyclase type 9 isoform X1 [K08049; EC 4.6.1.1]
* Atg5 (122095085): autophagy-related protein 5 [K08339]
* Foxo3 (122104495): forkhead box protein O3 [K09408]
* Cryab (122110311): alpha-crystallin B chain [K09542]
* Sirt1 (122122290): NAD-dependent protein deacetylase sirtuin-1 isoform X1 [K11411; EC 2.3.1.286]
* Irs1 (122107464): insulin receptor substrate 1 [K16172]
* Akt1s1 (122125705): proline-rich AKT1 substrate 1 [K16184]
* 122113664: insulin receptor substrate 1-like [K17445]
* Irs4 (122116357): insulin receptor substrate 4 [K17446]
* Eif4ebp2 (122122211): eukaryotic translation initiation factor 4E binding protein 2 [K18644]

This pathway is Longevity regulating pathway - multiple species - Dipodomys spectabilis (banner-tailed kangaroo rat).
KEGG pathway dsp04213
Class: Organismal Systems > Aging
